Target: A6J5E6
Organism: Rattus norvegicus (translated from human by orthology)
Evidence: text mining, prediction, high-throughput screens or automatic expansion of pathway diagrams; not curated as such by hand
Identifier: A6J5E6

Text-mined or predicted regulation:
1. Transcription factors without a cited paper, each regulates transcription of A6J5E6: A0A8I5ZMQ8, Egr1, Foxa1 [PAZAR, DoRothEA confidence D]; Esr1 [ENCODE-proximal, PAZAR, DoRothEA confidence D]